L-phenylalanine biosynthesis in Mycobacterium triviale

Class: Amino-acid biosynthesis. Proteins placed by automatic annotation (unreviewed entries).

Sub-pathway: phenylpyruvate from prephenate
Step 1 of 1: prephenate dehydratase (EC 4.2.1.51). Genes: pheA (AWC30_06130, A0A1X2EMP7)
  prephenate + H(+) = 3-phenylpyruvate + CO2 + H2O [RHEA:21648]
